Organism: Chara braunii
Source: MapMan bin assignment (PLAZA 5.0)

Genes assigned to this bin (1):
- CBR_g20173

MapMan bin: Solute transport > carrier-mediated transport > DMT superfamily > NST-TPT group > phosphometabolite transporter (KVAG)
Identifier: 24.2.1.1.2
Parent bin: Solute transport > carrier-mediated transport > DMT superfamily > NST-TPT group
